Organism: Chara braunii
Source: MapMan bin assignment (PLAZA 5.0)

Voltage-gated anion channel (1):
CBR_g27895

Outer membrane porin (1):
CBR_g44541

Outer membrane porin (2):
CBR_g30366, CBR_g48433

Outer membrane porin (2):
CBR_g28516 CBR_g49402

Outer membrane porin (1):
CBR_g30320

Outer membrane porin (1):
CBR_g58399

MapMan bin: Solute transport > porins
Identifier: 24.4
Parent bin: Solute transport
Child terms with annotated genes: Solute transport > porins > voltage-gated anion channel (VDAC) (1); Solute transport > porins > outer membrane porin (OEP21) (1); Solute transport > porins > outer membrane porin (OEP23) (2); Solute transport > porins > outer membrane porin (OEP24) (2); Solute transport > porins > outer membrane porin (OEP37) (1); Solute transport > porins > outer membrane porin (OEP40) (1)
